Glycolate biosynthesis in Jannaschia pohangensis

Class: Organic acid metabolism. Proteins placed by automatic annotation (unreviewed entries).

Sub-pathway: glycolate from 2-phosphoglycolate
Step 1 of 1: phosphoglycolate phosphatase (EC 3.1.3.18). Genes: SAMN04488095_2033 (A0A1I3N2A9)
  2-phosphoglycolate + H2O = glycolate + phosphate [RHEA:14369]
